EMBL GEMs Shewanella mangrovi YQH10: genome-scale metabolic model of Shewanella mangrovi YQH10
Built automatically with CarveMe from the RefSeq genome (Machado et al. 2018, PMID 30192979).

The model has 2042 reactions, 1381 metabolites and 897 genes. Metabolites by compartment: cytosol 856, periplasm 295, extracellular space 230.
The model file names no subsystems; reactions are grouped by the subsystem or pathway that their identifiers have in BiGG, VMH, KEGG or MetaCyc, so a group may be only a fragment of its pathway.

Subsystems (reactions, genes):
- Exchange and demand reactions: 228, 0
- Glycerophospholipid metabolism: 222, 26
- Transport, Inner Membrane: 171, 51
- Transport, Outer Membrane Porin: 164, 7
- Cofactor and Prosthetic Group Biosynthesis: 157, 145
- Cell Envelope Biosynthesis: 115, 49
- Nucleotide Salvage Pathway: 112, 66
- Transport: 77, 74
- Alternate Carbon Metabolism: 76, 62
- Membrane Lipid Metabolism: 59, 25
- Lipopolysaccharide Biosynthesis / Recycling: 48, 31
- Inorganic Ion Transport and Metabolism: 43, 39
- Transport, extracellular: 38, 28
- Arginine and proline metabolism: 32, 33
- Murein Recycling: 29, 23
- Oxidative Phosphorylation: 29, 36
- Transport, Outer Membrane: 28, 15
- Purine and Pyrimidine Biosynthesis: 24, 25
- Valine, leucine, and isoleucine metabolism: 21, 17
- Glycolysis / Gluconeogenesis: 21, 27
- Tyrosine, Tryptophan, and Phenylalanine Metabolism: 20, 21
- Reactions with no subsystem: 18, 19
- Methionine Metabolism: 17, 15
- Folate Metabolism: 15, 16
- Histidine metabolism: 15, 17
- Citric Acid Cycle: 14, 22
- Cysteine Metabolism: 13, 23
- Threonine and Lysine Metabolism: 13, 15
- Pyruvate metabolism: 12, 17
- Nitrogen metabolism: 12, 18
- Pentose phosphate pathway: 12, 11
- Murein Biosynthesis: 12, 8
- Glycine and Serine Metabolism: 10, 11
- Methylglyoxal Metabolism: 7, 6
- Alanine and Aspartate Metabolism: 6, 7
- Lysine metabolism: 6, 3
- Aromatic Compound degradation: 6, 2
- Fatty Acid Metabolism: 6, 5
- Anaplerotic Reactions: 6, 9
- Amino acids and related molecules: 5, 3
- Energy Metabolism: 5, 2
- Carbohydrates and related molecules: 5, 2
- Glutamate metabolism: 5, 6
- NAD Metabolism: 5, 2
- Lipids: 4, 1
- Sulfur metabolism: 4, 4
- Xylan Metabolism: 4, 1
- Vitamins and Cofactor Biosynthesis: 3, 3
- Butanoate metabolism: 3, 2
- Amino Acid Metabolism: 3, 3
- Nucleotides: 3, 3
- Fructose and mannose metabolism: 3, 1
- TCA cycle: 3, 4
- Glyoxylate and dicarboxylate metabolism: 3, 2
- Glycine, serine, alanine, and threonine metabolism: 3, 3
- Fatty Acid Degradation: 2, 2
- Propanoate metabolism: 2, 2
- Glycerolipid metabolism: 2, 2
- Other Amino Acid Metabolism: 2, 4
- Secondary transporters: 2, 2
- Folate biosynthesis: 2, 2
- Riboflavin metabolism: 2, 3
- Glucan Metabolism: 2, 1
- Glutathione metabolism: 2, 3
- Respiratory chain: 2, 5
- Central Metabolism: 2, 3
- Biomass and maintenance functions: 2, 3
- Gluconeogenesis: 2, 1
- Respiration: 2, 1
- Pentose and glucuronate interconversions: 2, 0
- Glycogen and sucrose metabolism: 2, 2
- Pyruvate Met: 1, 1
- Thiamine metabolism: 1, 0
- Redox Metabolism: 1, 1
- Urea cycle/amino group metabolism: 1, 1
- Alternate Carbon and Nitrogen source, Amines and Polyamines Metabolism: 1, 0
- Starch and sucrose metabolism: 1, 1
- Valine, leucine and isoleucine degradation: 1, 0
- Fatty acid activation: 1, 1
- Methane metabolism: 1, 3
- Wood Ljungadhl Pathway: 1, 1
- Metal Respiration: 1, 1
- Iron uptake and metabolism: 1, 2
- Galactose metabolism: 1, 1
- Membrane Metabolism: 1, 0
- Glyoxylate Metabolism: 1, 1
- Calvin cycle/Pentose phosphate pathway: 1, 1
- Terpenoid backbone biosynthesis: 1, 1
- Citrate cycle (TCA cycle): 1, 1
- Laminarine Metabolism: 1, 1
- Nucleotide Metabolism: 1, 1
- Polyprenyl Metabolism: 1, 1
- Inositol Metabolism: 1, 0
- Other: 1, 0
- Pyrimidine metabolism: 1, 1
- Nitrite metabolism: 1, 1
- Aromatic Acid Breakdown: 1, 2
- Alternate Carbon source: 1, 0
- Glycine, serine and threonine metabolism: 1, 1
- Oxidoreduction of electron transfer metabolites: 1, 1
- SUCC transport: 1, 1
- Phosphate and sulfur: 1, 2
- Cofactor and Prosthetic Group Metabolism: 1, 3
- Tryptophan metabolism: 1, 2
- Nucleotides and nucleic acids: 1, 0
- Aromatic Compounds Degradation, Toluene Pathway: 1, 0

Biomass reaction Biomass reaction: 0.000215957 10-Formyltetrahydrofolate + 0.497466 L-Alanine + 0.000215957 S-Adenosyl-L-methionine + 0.286451 L-Arginine + 0.233442 L-Asparagine + 0.233442 L-Aspartate + 52.4155 ATP + 0.00504062 Calcium + 0.00504062 Chloride + 0.000557809 Coenzyme A + 9.68419e-05 Co2+ + 0.129292 CTP + 0.000686609 Cu2+ + 0.0886878 L-Cysteine + 0.0253397 DATP + 0.0261638 DCTP + 0.0261638 DGTP + 0.0253397 DTTP + 0.000215957 Flavin adenine dinucleotide oxidized + 0.00650293 Fe2+ + 0.00756142 Fe3+ + 0.254849 L-Glutamine + 0.254849 L-Glutamate + 0.59329 Glycine + 0.208303 GTP + 47.0666 H2O + 0.0917461 L-Histidine + 0.281354 L-Isoleucine + 0.189029 Potassium + 0.436303 L-Leucine + 0.332324 L-Lysine + 0.148832 L-Methionine + 0.00840103 Magnesium + 0.000215957 5,10-Methylenetetrahydrofolate + 0.000669178 Mn2+ + 9.68419e-05 Menaquinol 8 + 0.00177318 Nicotinamide adenine dinucleotide + 0.000432883 Nicotinamide adenine dinucleotide phosphate + 0.179414 L-Phenylalanine + 0.214074 L-Proline + 0.000215957 Pyridoxal 5'-phosphate + 0.000215957 Riboflavin + 0.208977 L-Serine + 0.004201 Sulfate + 0.000215957 5,6,7,8-Tetrahydrofolate + 0.000215957 Thiamine diphosphate + 0.245675 L-Threonine + 0.0550478 L-Tryptophan + 0.133541 L-Tyrosine + 0.0968419 Undecaprenyl-diphospho-N-acetylmuramoyl-(N-acetylglucosamine)-L-ala-D-glu-meso-2,6-diaminopimeloyl-D-ala-D-ala + 0.139553 UTP + 0.409798 L-Valine + 0.000330231 Zinc => 52.2462 ADP + 52.2462 H+ + 52.242 Phosphate + 0.749462 Diphosphate